Organism: Brassica rapa ssp. Pekinensis
Source: ChinesecabbageCyc enzyme list, placed on PMN pathways by enzyme name (computationally predicted pathway/genome database)

Reactions in order:
1. L-aspartate + dioxygen => H+ + 2-iminosuccinate + hydrogen peroxide (EC 1.4.3.16)
   enzyme: L-aspartate oxidase, encoded by BRAA10G024520.3.5C
2. 2-iminosuccinate + glycerone phosphate => quinolinate + 2 H2O + phosphate (EC 2.5.1.72)
   enzyme: quinolinate synthase, encoded by BRAA10G008800.3.5C
3. 5-phospho-α-D-ribose 1-diphosphate + quinolinate + 2 H+ => β-nicotinate D-ribonucleotide + diphosphate + CO2 (EC 2.4.2.19)
   enzyme: quinolinate phosphoribosyltransferase (decarboxylating), encoded by BRAA06G042070.3.5C, BRAA02G035820.3.5C
4. β-nicotinate D-ribonucleotide + ATP + H+ => nicotinate adenine dinucleotide + diphosphate (EC 2.7.7.18)
   enzyme: nicotinate-mononucleotide adenylyltransferase, encoded by BRAA03G013240.3.5C, BRAA10G014140.3.5C
5. ammonium + ATP + nicotinate adenine dinucleotide => H+ + AMP + diphosphate + NAD+ (EC 6.3.1.5)
   no enzyme is linked to this step in the database
6. ATP + nicotinate adenine dinucleotide + L-glutamine + H2O => H+ + L-glutamate + AMP + diphosphate + NAD+ (EC 6.3.5.1)
   enzyme: NAD+ synthetase, glutamine dependent, encoded by BRAA06G000760.3.5C, BRAA08G001020.3.5C
   follows step 4

Genes (8): BRAA10G024520.3.5C, BRAA10G008800.3.5C, BRAA06G042070.3.5C, BRAA02G035820.3.5C, BRAA03G013240.3.5C, BRAA10G014140.3.5C, BRAA06G000760.3.5C, BRAA08G001020.3.5C

The pathway described above is: NAD de novo biosynthesis I (from aspartate)

Identifier: PYRIDNUCSYN-PWY
Synonyms: nicotinamide adenine dinucleotide biosynthesis
Pathway class: NAD Biosynthesis
Evidence in the reference record: experimental

Summary (from the reference record of this pathway):
General background Nicotinamide adenine dinucleotide (NAD) and its phosphorylated derivative, nicotinamide adenine dinucleotide phosphate (NADP) are two of the most important coenzymes in redox reactions in the cell. Generally, NAD is involved in catabolic reactions, while NADP is involved in anabolic reactions. Because of the positive charge on the nitrogen atom in the nicotinamide ring, the oxidized forms of these compounds are often depicted as NAD+ and NADP+, respectively. Most oxidation reactions in cells are accomplished by the removal of hydrogen atoms. In reactions where NAD or NADP participate, two hydrogen atoms are typically removed from the substrate. During the reduction of NAD+ (or NADP+) the molecule acquires two electrons and one proton, while the second proton is released into the medium. Thus a typical reaction involving NAD is in the form: NAD+ + 2H -> NADH + H+ Additional roles for NAD in the cell have been suggested, including involvement in transcriptional regulation, longevity, and age-associated diseases. In yeast, it has been shown that NAD affects longevity and transcriptional silencing through the regulation of the Sir2p family of NAD-dependent deacetylases [PMID 12648681, 14724176]. NAD is synthesized via two major pathway families in both prokaryotic and eukaryotic systems; the de novo pathway, and the salvage pathway. About this pathway As a general rule, most prokaryotes utilize the aspartate de novo pathway, in which the nicotinate moiety of NAD is synthesized from aspartate [PMID 11153263], while in eukaryotes, the de novo pathway starts with tryptophan [PMID 12062417] (NAD de novo biosynthesis II (from tryptophan)). The first attempt to elucidate a procaryotic pathway to NAD was reported by Ortega and Brown in 1960 [PMID 13731310]. They implicated (incorrectly) glycerol and a dicarboxylic acid as precursors in the synthesis of the pyridine ring of NAD in E. coli. Subsequent work by Chandler et al. [PMID 4321550] established that L-aspartate is the dicarboxylic acid precursor. Suzuki et al., in 1973, established that the three carbon precursor is dihydroxyacetone phosphate (DHAP) and not glycerol [PMID 4351074]. In addition, Andreoli et al demonstrated that quinolinate was a key intermediate in this pathway [PMID 14013029]. Eventually it became clear that quinolinate is indeed a precursor, not only in this pathway, but in all known NAD biosynthetic pathways. In plants: In plants current evidence strongly supports the NAD biosynthetic route from L-aspartate. However, the finding of gene homologs encoding enzymes of the early steps in the kynurenine pathway (NAD de novo biosynthesis II (from tryptophan) in the genome sequence of rice (Oryza sativa) does not rule out this pathway in monocotyledones and remains to be further investigated [PMID 16698895] [PMID 14977569]. The genome of the dicotyledonous plant Arabidopsis thaliana contains homologs to all genes that encode enzymatic steps in the corresponding bacterial pathway (this pathway). Many of those homologous sequences are found in cDNA databases [PMID 14593172] which indicates their transcription and functional role as protein encoding genes. The first reaction is the conversion of L-aspartate to iminoaspartate catalyzed by the L-aspartate oxidase (AO). This enzyme has been partially purified from cotton [PMID 6338879]. The cDNA has also been isolated from Arabidopsis thaliana and its molecular function confirmed through functional complementation of L-aspartate oxidase deficient E. coli mutants (nadB-) [PMID 16698895]. It should be pointed out that the catalyzed reaction differs from the enzyme of the same name, assigned to EC 1.4.3.16, which deaminates L-aspartate forming oxaloacetate and NH3. Comparable to the L-aspartate oxidase of Arabidopsis thaliana the quinolinate synthase (QS) of this plant has been identified using a genomic approach. It could be demonstrated that the recombinant protein complemented quinolinate synthase deficient E. coli mutants (nadA-) as well as the embryo-lethal phenotype of the homozygous allele in Arabidopsis [PMID 16698895]. The third reaction in the early steps of NAD biosynthesis from L-aspartate is catalyzed by quinolinate phosphoribosyltransferase (QPRtase) which has been isolated and characterized from different plants [PMID 4422841] [PMID 11198422] [PMID 16698895]. The enzyme catalyzes the formation of nicotinate mononucleotide (NaMN) the first intermediate that is also a component of the NAD recycling cycle [PMID 16714307]. The activity of the last two enzymes of the pathway, nicotinic-acid mononucleotide adenylyltransferase (NaMN-AT) and NAD synthase (NAD-S) has been determined in tobacco. For Arabidopsis thaliana those enzymes have been shown to exist as homologs in the genome, each of them encoded by a single gene [PMID 16698895] [PMID 14977569] but their biochemical function remains to be confirmed.
